Pathway: Sulfur relay system - Bartonella alsatica
KEGG pathway bals04122
Organism: Bartonella alsatica (Prokaryotes > Bacteria > Alphaproteobacteria > Bartonella)
Genes are placed on KEGG's reference pathway by orthology. The organism may not use every step.
Class: Genetic Information Processing > Folding, sorting and degradation

[Interactions and regulation (reference wiring, genes placed by orthology)]
HWV54_00490 [iscS] activates HWV54_05060 [moeB].

[Genes]
HWV54_00490: cysteine desulfurase [K04487; EC 2.8.1.7]
mnmA (HWV54_01765): tRNA 2-thiouridine(34) synthase MnmA [K00566; EC 2.8.1.13]
HWV54_05060: ThiF family adenylyltransferase [K21029; EC 2.7.7.80]
thiS (HWV54_05905): sulfur carrier protein ThiS [K03154]
